Glyoxylate and dicarboxylate metabolism in Virgibacillus dokdonensis Marseille P2545
Subsystem of EMBL GEMs Virgibacillus dokdonensis Marseille P2545, a genome-scale metabolic model of Virgibacillus dokdonensis Marseille P2545. It holds 4 reactions and 6 genes.
The model file names no subsystems; reactions are grouped by the subsystem or pathway that their identifiers have in BiGG, VMH, KEGG or MetaCyc, so a group may be only a fragment of its pathway.

reaction | equation | compartment | EC | gene rule | PMID
GLYCTO1: Glycolate oxidase | Glycolate + O2 → Glyoxylate + Hydrogen peroxide | cytosol | 1.1.3.15 | WP_077702686.1 | -
GLXO1: Glyoxylate oxidase | Glyoxylate + H2O + NAD+ → 2 H+ + NADH + Oxalate | cytosol | - | WP_077705406.1 or WP_077705437.1 or WP_077705898.1 | -
GLXO3r: Glyoxylate dehydrogenase | Glyoxylate + H2O + O2 → H+ + Hydrogen peroxide + Oxalate | cytosol | 1.2.3.5 | WP_077706146.1 | -
GLYO1: Glycine oxidase | Glycine + H2O + O2 → Glyoxylate + Hydrogen peroxide + Ammonium | cytosol | 1.4.3.19, 1.4.3.3 | WP_077702848.1 | -

Genes: WP_077705406.1, WP_077705437.1, WP_077705898.1, WP_077706146.1, WP_077702686.1, WP_077702848.1